Organism: Amycolatopsis lurida NRRL 2430. Proteins placed by automatic annotation (unreviewed entries).

Member: tRNA (guanine(46)-N(7))-methyltransferase (EC 2.1.1.33). Genes: trmB (BB31_22365, A0A2P2FQT3)
  guanosine(46) in tRNA + S-adenosyl-L-methionine = N(7)-methylguanosine(46) in tRNA + S-adenosyl-L-homocysteine [RHEA:42708]

Pathway: N(7)-methylguanine-tRNA biosynthesis (trna modification) in Amycolatopsis lurida NRRL 2430.
